SRR22360832_bin.23 (ParkinsonLab/Chicken_microbiome): fluoroacetate and fluorothreonine biosynthesis
Organism: Candidatus Scatosoma pullistercoris
11 reactions and 2 genes.

1. Adenosine:phosphate alpha-D-ribosyltransferase (rxn01138_c0), EC 2.4.2.1
   Phosphate + Adenosine <-> Ribose 1-phosphate + Adenine  (cytosol)
   Genes: k141_249701_2134_2823
   KEGG R01561; MetaNetX MNXR103343

2. Deoxyadenosine:orthophosphate ribosyltransferase (rxn01859_c0), EC 2.4.2.1
   Phosphate + Deoxyadenosine <-> Adenine + deoxyribose-1-phosphate  (cytosol)
   Genes: k141_249701_2134_2823
   KEGG R02557; MetaNetX MNXR103344

3. Deoxyguanosine:orthophosphate ribosyltransferase (rxn01446_c0), EC 2.4.2.2, 2.4.2.4
   Phosphate + Deoxyguanosine <-> deoxyribose-1-phosphate + Guanine  (cytosol)
   Genes: k141_249701_5040_6236 or k141_249701_2134_2823
   KEGG R01969; MetaNetX MNXR103346

4. guanosine:phosphate alpha-D-ribosyltransferase (rxn01548_c0), EC 2.4.2.1
   Phosphate + Guanosine <-> Ribose 1-phosphate + Guanine  (cytosol)
   Genes: k141_249701_2134_2823
   KEGG R02147; MetaNetX MNXR103345

5. inosine:phosphate alpha-D-ribosyltransferase (rxn01358_c0), EC 2.4.2.1
   Phosphate + Inosine <-> Ribose 1-phosphate + HYXN  (cytosol)
   Genes: k141_249701_2134_2823
   KEGG R01863; MetaNetX MNXR103347

6. Deoxyinosine:orthophosphate ribosyltransferase (rxn01985_c0), EC 2.4.2.2, 2.4.2.4
   Phosphate + Deoxyinosine <-> deoxyribose-1-phosphate + HYXN  (cytosol)
   Genes: k141_249701_5040_6236 or k141_249701_2134_2823
   KEGG R02748; MetaNetX MNXR103348

7. deoxyuridine:orthophosphate 2-deoxy-D-ribosyltransferase (rxn01799_c0), EC 2.4.2.2, 2.4.2.4
   Phosphate + Deoxyuridine <-> Uracil + deoxyribose-1-phosphate  (cytosol)
   Genes: k141_249701_5040_6236 or k141_249701_2134_2823
   KEGG R02484; MetaNetX MNXR97818

8. purine-nucleoside:phosphate ribosyltransferase (rxn01684_c0), EC 2.4.2.1
   Phosphate + Nebularine <-> Ribose 1-phosphate + Purine  (cytosol)
   Genes: k141_249701_2134_2823
   KEGG R08368; MetaNetX MNXR103350

9. N-Ribosylnicotinamide:orthophosphate ribosyltransferase (rxn01646_c0), EC 2.4.2.1
   Phosphate + N-Ribosylnicotinamide -> H+ + Ribose 1-phosphate + Nicotinamide  (cytosol)
   Genes: k141_249701_2134_2823
   KEGG R02294; MetaNetX MNXR103048

10. Nicotinate D-ribonucleoside:orthophosphate ribosyltransferase (rxn01647_c0), EC 2.4.2.1
   Phosphate + Nicotinate D-ribonucleoside -> H+ + Ribose 1-phosphate + Niacin  (cytosol)
   Genes: k141_249701_2134_2823
   KEGG R02295; MetaNetX MNXR102011

11. Xanthosine:orthophosphate ribosyltransferase (rxn01649_c0), EC 2.4.2.1
   Phosphate + Xanthosine -> Ribose 1-phosphate + XAN  (cytosol)
   Genes: k141_249701_2134_2823
   KEGG R02297; MetaNetX MNXR103349